Pathway: Taurine and hypotaurine metabolism - Culex quinquefasciatus (southern house mosquito)
KEGG pathway cqu00430
Organism: Culex quinquefasciatus (southern house mosquito) (Eukaryotes > Animals > Insects > Diptera)
Projected from a reference pathway through KEGG orthologs, so not all of it need apply to this organism.
Class: Metabolism > Metabolism of other amino acids

Reactions
L-Cysteine => 3-Sulfino-L-alanine. L-Cysteine + Oxygen <=> 3-Sulfino-L-alanine (R00893, EC 1.13.11.20). Catalysed by cysteine dioxygenase: CpipJ_CPIJ010456, CpipJ_CPIJ020056.
L-Cysteate => Taurine. L-Cysteate <=> Taurine + CO2 (R01682, EC 4.1.1.15, 4.1.1.29). Catalysed by glutamate decarboxylase: CpipJ_CPIJ018101; sulfinoalanine decarboxylase / aspartate 1-decarboxylase: CpipJ_CPIJ001385, CpipJ_CPIJ010034.
Taurine => 5-L-Glutamyl-taurine. (5-L-Glutamyl)-peptide + Taurine <=> Peptide + 5-L-Glutamyl-taurine (R01687, EC 2.3.2.2). Catalysed by gamma-glutamyltranspeptidase / glutathione hydrolase / leukotriene-C4 hydrolase: CpipJ_CPIJ003185, CpipJ_CPIJ003186, CpipJ_CPIJ016229, CpipJ_CPIJ017721, CpipJ_CPIJ017722.
3-Sulfino-L-alanine => Hypotaurine. 3-Sulfino-L-alanine <=> Hypotaurine + CO2 (R02466, EC 4.1.1.15, 4.1.1.29). Catalysed by glutamate decarboxylase: CpipJ_CPIJ018101; sulfinoalanine decarboxylase / aspartate 1-decarboxylase: CpipJ_CPIJ001385, CpipJ_CPIJ010034.
Cysteamine => Hypotaurine. Cysteamine + Oxygen <=> Hypotaurine (R02467, EC 1.13.11.19). Catalysed by cysteamine dioxygenase: CpipJ_CPIJ004549.

Compounds on the reference map, across all species
Pyruvate; Acetyl-CoA; L-Glutamate; 2-Oxoglutarate; Acetate; L-Alanine; Acetaldehyde; Sulfite; L-Cysteine; Acetyl phosphate; Taurine; L-Cysteate; Hypotaurine; Sulfoacetaldehyde; 3-Sulfino-L-alanine; Cysteamine; Taurocyamine; N-Phosphotaurocyamine; Taurocholate; 2-Hydroxyethanesulfonate; 5-L-Glutamyl-taurine; Aminoacetaldehyde; Sulfoacetate; Sulfoacetyl-CoA

Related pathways
Cysteine and methionine metabolism; Glutathione metabolism; Pyruvate metabolism; Sulfur metabolism
